A KEGG organism pathway
Organism: Eulemur rufifrons (Bennett's brown lemur) (Eukaryotes > Animals > Mammals > Primates)
Genes are placed on KEGG's reference pathway by orthology. The organism may not use every step.
Only part of this genome's gene assignments is listed here.

Interactions and regulation (reference wiring, genes placed by orthology):
  Key: -> activation, -| inhibition, => induced expression, =| repressed expression, --- binding, -+- dissociation, ..> indirect effect, -/- lost interaction, ... state change.
  LAMA1/LAMA2 --- DAG1
  DAG1 --- DAG1
  DAG1 --- DMD; the complex of SGCD + SGCG/SGCZ + SGCE
  DMD --- ACTG1/ACTB
  the complex of ITGA1 group (ITGA1, ITGA2, ITGA2B, ITGA3, ITGA4, ITGA5, ITGA6, ITGA7, ITGA8, ITGA9, ITGA10, ITGA11, ITGAV) + ITGB1 group (ITGB1, ITGB3, ITGB4, ITGB5, ITGB6, ITGB7, ITGB8, 138380615 [ITGB3]) --- ACTG1/ACTB
  SSPN --- the complex of SGCD + SGCG/SGCZ + SGCE
  CAV3 --- NOS1
  NOS1 --- the complex of SNTA1 + DTNA + DMD
  ADCY1 group (ADCY1, ADCY2, ADCY3, ADCY4, ADCY5, ADCY6, ADCY7, ADCY8, ADCY9) -> 3',5'-Cyclic AMP
  3',5'-Cyclic AMP -> PRKACA/PRKACB
  PRKACA/PRKACB -> CACNA1C group (CACNA1C, CACNA1D, CACNA1F, CACNA1S, CACNA2D1, CACNA2D2, CACNA2D3, CACNA2D4, CACNG1, CACNG3, CACNG4, CACNG5, CACNG7); RYR2 (phosphorylation)
  PRKACA/PRKACB -| PLN (phosphorylation)
  PLN -| ATP2A3/ATP2A1/ATP2A2
  TNNT2 --- TNNI3; TPM1 group (TPM1, TPM2, TPM3, TPM4, 138386036 [TPM3])
  TNNI3 --- ACTC1
  ACTC1 --- TPM1 group; MYH6/138378268 [MYH6_7]
  MYH6/138378268 [MYH6_7] --- MYL3; MYL2
  MYBPC3 --- MYH6/138378268 [MYH6_7]

Genes:
  TNF (138395379): tumor necrosis factor superfamily, member 2 [K03156]
  ADRB1 (138376479): adrenergic receptor beta-1 [K04141]
  PRKACA (138389149): protein kinase A [K04345; EC 2.7.11.11]
  PRKACB (138389636): protein kinase A [K04345; EC 2.7.11.11]
  CACNA1C (138396282): voltage-dependent calcium channel L type alpha-1C [K04850]
  CACNA1D (138388235): voltage-dependent calcium channel L type alpha-1D [K04851]
  CACNA1F (138378301): voltage-dependent calcium channel L type alpha-1F [K04853]
  CACNA1S (138375738): voltage-dependent calcium channel L type alpha-1S [K04857]
  CACNA2D1 (138376797): voltage-dependent calcium channel alpha-2/delta-1 [K04858]
  CACNA2D2 (138388189): voltage-dependent calcium channel alpha-2/delta-2 [K04859]
  CACNA2D3 (138386942): voltage-dependent calcium channel alpha-2/delta-3 [K04860]
  CACNA2D4 (138396747): voltage-dependent calcium channel alpha-2/delta-4 [K04861]
  CACNG1 (138391715): voltage-dependent calcium channel gamma-1 [K04866]
  CACNG3 (138394227): voltage-dependent calcium channel gamma-3 [K04868]
  CACNG4 (138391716): voltage-dependent calcium channel gamma-4 [K04869]
  CACNG5 (138391717): voltage-dependent calcium channel gamma-5 [K04870]
  CACNG7 (138374159): voltage-dependent calcium channel gamma-7 [K04872]
  RYR2 (138393426): ryanodine receptor 2 [K04962]
  IGF1 (138397492): insulin-like growth factor 1 [K05459]
  LAMA1 (138383188): laminin, alpha 1/2 [K05637]
  LAMA2 (138396065): laminin, alpha 1/2 [K05637]
  ACTG1 (138392272): actin beta/gamma 1 [K05692]
  ACTB (138394537): actin beta/gamma 1 [K05692]
  ITGB1 (138375272): integrin beta 1 [K05719]
  SLC8A2 (138374572): solute carrier family 8 (sodium/calcium exchanger) [K05849]
  SLC8A3 (138380705): solute carrier family 8 (sodium/calcium exchanger) [K05849]
  SLC8A1 (138399545): solute carrier family 8 (sodium/calcium exchanger) [K05849]
  PLN (138395734): phospholamban [K05852]
  ATP2A3 (138391945): P-type Ca2+ transporter type 2A [K05853; EC 7.2.2.10]
  ATP2A1 (138394593): P-type Ca2+ transporter type 2A [K05853; EC 7.2.2.10]
  ATP2A2 (138401763): P-type Ca2+ transporter type 2A [K05853; EC 7.2.2.10]
  DAG1 (138388161): dystroglycan 1 [K06265]
  ITGA2B (138392178): integrin alpha 2B [K06476]
  ITGA1 (138398447): integrin alpha 1 [K06480]
  ITGA2 (138398021): integrin alpha 2 [K06481]
  ITGA3 (138391472): integrin alpha 3 [K06482]
  ITGA4 (138384583): integrin alpha 4 [K06483]
  ITGA5 (138397511): integrin alpha 5 [K06484]
  ITGA6 (138385170): integrin alpha 6 [K06485]
  ITGAV (138397425): integrin alpha V [K06487]
  138380615: integrin beta 3 [K06493]
  ITGB3 (138391685): integrin beta 3 [K06493]
  ITGB4 (138392229): integrin beta 4 [K06525]
  ITGA7 (138396673): integrin alpha 7 [K06583]
  ITGA8 (138375372): integrin alpha 8 [K06584]
  ITGA9 (138388092): integrin alpha 9 [K06585]
  ITGA10 (138390857): integrin alpha 10 [K06586]
  ITGA11 (138375030): integrin alpha 11 [K06587]
  ITGB5 (138386352): integrin beta 5 [K06588]
  ITGB6 (138386061): integrin beta 6 [K06589]
  ITGB7 (138397604): integrin beta 7 [K06590]
  ITGB8 (138377381): integrin beta 8 [K06591]
  DES (138382350): desmin [K07610]
  ADCY1 (138377443): adenylate cyclase 1 [K08041; EC 4.6.1.1]
  ADCY2 (138397966): adenylate cyclase 2 [K08042; EC 4.6.1.1]
  ADCY3 (138400210): adenylate cyclase 3 [K08043; EC 4.6.1.1]
  ADCY4 (138394354): adenylate cyclase 4 [K08044; EC 4.6.1.1]
  ADCY5 (138387925): adenylate cyclase 5 [K08045; EC 4.6.1.1]
  ADCY6 (138397209): adenylate cyclase 6 [K08046; EC 4.6.1.1]
  ADCY7 (138373719): adenylate cyclase 7 [K08047; EC 4.6.1.1]
  ADCY8 (138381628): adenylate cyclase 8 [K08048; EC 4.6.1.1]
  ADCY9 (138394715): adenylate cyclase 9 [K08049; EC 4.6.1.1]
  138386036: tropomyosin 3 [K09290]
  TPM3 (138390814): tropomyosin 3 [K09290]
  AGT (138393421): angiotensinogen [K09821]
  MYL2 (138401723): myosin regulatory light chain 2 [K10351]
  DMD (138378577): dystrophin [K10366]
  TPM1 (138392274): tropomyosin 1 [K10373]
  TPM2 (138388406): tropomyosin 2 [K10374]
  TPM4 (138388986): tropomyosin 4 [K10375]
  TNNI3 (138374228): troponin I, cardiac muscle [K12044]
  TNNT2 (138375832): troponin T, cardiac muscle [K12045]
  ACTC1 (138377204): actin, alpha cardiac muscle [K12314]
  SGCD (138393182): delta-sarcoglycan [K12563]
  SGCG (138382796): gamma-sarcoglycan [K12564]
  MYBPC3 (138384922): myosin-binding protein C, cardiac-type [K12568]
  EMD (138378123): emerin [K12569]
  LMNA (138390782): lamin A/C [K12641]
  MYL3 (138386861): myosin light chain 3 [K12749]
  CAV3 (138387019): caveolin 3 [K12959]
  NOS1 (138401873): nitric-oxide synthase, brain [K13240; EC 1.14.13.39]
  TGFB1 (138374428): transforming growth factor beta-1 [K13375]
  TGFB2 (138375722): transforming growth factor beta-2 [K13376]
  TGFB3 (138380743): transforming growth factor beta-3 [K13377]
  MYH6 (138378259): myosin heavy chain 6/7 [K17751]
  138378268: myosin heavy chain 6/7 [K17751]
  SSPN (138397143): sarcospan [K22194]
  SNTA1 (138400677): alpha-syntrophin [K24063]
  DTNA (138383470): dystrobrevin alpha [K26998]
  SGCE (138377608): epsilon-sarcoglycan [K27061]
  SGCZ (138393755): zeta-sarcoglycan [K27062]

The pathway described above: Dilated cardiomyopathy - Eulemur rufifrons (Bennett's brown lemur)
KEGG pathway eruf05414
Class: Human Diseases > Cardiovascular disease

Dilated cardiomyopathy (DCM) is a heart muscle disease characterised by dilation and impaired contraction of the left or both ventricles that results in progressive heart failure and sudden cardiac death from ventricular arrhythmia. Genetically inherited forms of DCM ("familial" DCM) have been identified in 25-35% of patients presenting with this disease, and the inherited gene defects are an important cause of "familial" DCM. The pathophysiology may be separated into two categories: defects in force generation and defects in force transmission. In cases where an underlying pathology cannot be identified, the patient is diagnosed with an "idiopathic" DCM. Current hypotheses regarding causes of "idiopathic" DCM focus on myocarditis induced by enterovirus and subsequent autoimmune myocardium impairments. Antibodies to the beta1-adrenergic receptor (beta1AR), which are detected in a substantial number of patients with "idiopathic" DCM, may increase the concentration of intracellular cAMP and intracellular Ca2+, a condition often leading to a transient hyper-performance of the heart followed by depressed heart function and heart failure.
